Organism: Solitalea canadensis DSM 3403. Proteins placed by automatic annotation (unreviewed entries).

Sub-pathway: sirohydrochlorin from precorrin-2
Step 1 of 1: precorrin-2 dehydrogenase (EC 1.3.1.76). Genes: Solca_2279 (H8KUF6)
  precorrin-2 + NAD(+) = sirohydrochlorin + NADH + 2 H(+) [RHEA:15613]

Pathway: siroheme biosynthesis (porphyrin-containing compound metabolism) in Solitalea canadensis DSM 3403.
